Organism: Priestia megaterium QM B1551. Proteins placed by automatic annotation (unreviewed entries).

Member: N-acetylmuramic acid 6-phosphate etherase (EC 4.2.1.126). Genes: murQ (BMQ_1020, D5DXX1)
  N-acetyl-D-muramate 6-phosphate + H2O = N-acetyl-D-glucosamine 6-phosphate + (R)-lactate [RHEA:26410]

Pathway: N-acetylmuramate degradation (amino-sugar metabolism) in Priestia megaterium QM B1551.
